superpathway of isoleucine and valine biosynthesis

Organism: Chromochloris zofingiensis
Source: CzofingiensisCyc enzyme list, placed on PMN pathways by enzyme name (computationally predicted pathway/genome database)

Reactions in order:
[L-valine biosynthesis]
1. H+ + 2 pyruvate => (S)-2-acetolactate + CO2 (EC 2.2.1.6; ACETOLACTSYN-RXN)
   enzyme: acetolactate synthase, encoded by Cz19g06200, Cz19g06190, Cz10g18010, Cz05g34270
2. (S)-2-acetolactate + NADPH + H+ => (2R)-2,3-dihydroxy-3-methylbutanoate + NADP+ (EC 1.1.1.86; ACETOLACTREDUCTOISOM-RXN)
   enzyme: (2R)-2,3-dihydroxy-3-methylbutanoate:NADP+ oxidoreductase (isomerizing), encoded by UNPLg00682
3. (2R)-2,3-dihydroxy-3-methylbutanoate => 3-methyl-2-oxobutanoate + H2O (EC 4.2.1.9; DIHYDROXYISOVALDEHYDRAT-RXN)
   enzyme: 2,3-dihydroxy-isovalerate dehydratase, encoded by Cz13g06290
4. L-glutamate + 3-methyl-2-oxobutanoate <=> L-valine + 2-oxoglutarate (EC 2.6.1.42; BRANCHED-CHAINAMINOTRANSFERVAL-RXN)
   no enzyme is linked to this step in the database
[L-isoleucine biosynthesis I (from threonine)]
5. L-threonine => (Z)-2-aminobutenoate + H2O (RXN-15122)
   enzyme: threonine deaminase, encoded by Cz04g11090
6. (Z)-2-aminobutenoate => 2-iminobutanoate (RXN-15121; spontaneous)
7. 2-iminobutanoate + H2O => 2-oxobutanoate + ammonium (EC 3.5.99.10; RXN-15123; spontaneous)
   follows step 5
8. H+ + pyruvate + 2-oxobutanoate => (S)-2-aceto-2-hydroxybutanoate + CO2 (EC 2.2.1.6; ACETOOHBUTSYN-RXN)
   no enzyme is linked to this step in the database
   follows step 5
9. H+ + (S)-2-aceto-2-hydroxybutanoate + NADPH => (R)-2,3-dihydroxy-3-methylpentanoate + NADP+ (EC 1.1.1.86; ACETOOHBUTREDUCTOISOM-RXN)
   no enzyme is linked to this step in the database
10. (R)-2,3-dihydroxy-3-methylpentanoate => (3S)-3-methyl-2-oxopentanoate + H2O (EC 4.2.1.9; DIHYDROXYMETVALDEHYDRAT-RXN)
   no enzyme is linked to this step in the database
11. L-glutamate + (3S)-3-methyl-2-oxopentanoate => L-isoleucine + 2-oxoglutarate (EC 2.6.1.42; BRANCHED-CHAINAMINOTRANSFERILEU-RXN)
   no enzyme is linked to this step in the database

Genes (7): Cz19g06200, Cz19g06190, Cz10g18010, Cz05g34270, UNPLg00682, Cz13g06290, Cz04g11090

Identifier: ILE-VAL-PWY
Pathway class: Amino acid families
Sub-pathways: L-isoleucine biosynthesis I (from threonine); L-valine biosynthesis
Evidence in the reference record: computational
